7,8-dihydroneopterin triphosphate biosynthesis in Sphingorhabdus lacus

Class: Cofactor biosynthesis. Proteins placed by automatic annotation (unreviewed entries).

Sub-pathway: 7,8-dihydroneopterin triphosphate from GTP
Step 1 of 1: GTP cyclohydrolase I (EC 3.5.4.16). Genes: folE (EUU25_09895, A0A6I6LCP3)
  GTP + H2O = 7,8-dihydroneopterin 3'-triphosphate + formate + H(+) [RHEA:17473]
